Propanoate degradation in Pseudomonas deceptionensis

Class: Organic acid metabolism. Proteins placed by automatic annotation (unreviewed entries).

Member: aconitate hydratase (EC 4.2.1.3); 2-methylisocitrate dehydratase (EC 4.2.1.99). Genes: SAMN04489800_4241 (A0A1H5NYM1)
  citrate = D-threo-isocitrate [RHEA:10336]
  (2S,3R)-3-hydroxybutane-1,2,3-tricarboxylate = 2-methyl-cis-aconitate + H2O [RHEA:17941]
Member: methylisocitrate lyase (EC 4.1.3.30). Genes: prpB (SAMN04489800_2056, A0A0J6GHC2)
  (2S,3R)-3-hydroxybutane-1,2,3-tricarboxylate = pyruvate + succinate [RHEA:16809]
Member: 2-methylcitrate dehydratase (EC 4.2.1.79). Genes: SAMN04489800_2061 (A0A0J6GI92)
  (2S,3S)-2-methylcitrate = 2-methyl-cis-aconitate + H2O [RHEA:17725]
